Pyruvate metabolism in Roseivirga spongicola UST030701 084
Subsystem of EMBL GEMs Roseivirga spongicola UST030701 084, a genome-scale metabolic model of Roseivirga spongicola UST030701 084. It holds 6 reactions and 4 genes.
The model file names no subsystems; reactions are grouped by the subsystem or pathway that their identifiers have in BiGG, VMH, KEGG or MetaCyc, so a group may be only a fragment of its pathway.

reaction | equation | compartment | EC | gene rule | PMID
Acetate kinase | Acetate + ATP <=> Acetyl phosphate + ADP | cytosol | 2.7.2.15 | - | -
Acetyl-CoA synthetase | Acetate + ATP + CoA => Acetyl-CoA + AMP + Diphosphate | cytosol | 6.2.1.1 | WP_068216409.1 | -
Aldose reductase (acetol) | Acetol + H+ + NADPH => (S)-Propane-1,2-diol + NADP+ | cytosol | - | - | -
Pyruvate flavodoxin oxidoreductase | CoA + H+ + Pyruvate + Flavodoxin (oxidized) - obsolete => Acetyl-CoA + CO2 + Flavodoxin (reduced) - obsolete | cytosol | 1.2.7.-, 1.2.7.1 | WP_068215648.1 and WP_068223610.1 | -
Alcohol dehydrogenase  reverse rxn  acetaldehyde   ethanol | Acetaldehyde + H+ + NADH => Ethanol + NAD+ | cytosol | 1.1.1.71 | WP_068221454.1 | -
Alcohol dehydrogenase (ethanol) | Ethanol + NAD+ <=> Acetaldehyde + H+ + NADH | cytosol | 1.1.1.71 | WP_068221454.1 | -

Genes: WP_068216409.1, WP_068221454.1, WP_068215648.1, WP_068223610.1